Organism: Trichoplusia ni. Proteins placed by automatic annotation (unreviewed entries).

Other members. Genes: LOC113501033 (A0A7E5WAX9)

Pathway: polypeptide chain elongation (protein biosynthesis) in Trichoplusia ni.
